Glycolysis / Gluconeogenesis in Kingella bonacorsii
Subsystem of 2796361.3 (emmamglass/ProbioticsAndWomensHealth), a genome-scale metabolic model of Kingella bonacorsii. It holds 23 reactions and 31 genes.
The model file names no subsystems; reactions are grouped by the subsystem or pathway that their identifiers have in BiGG, VMH, KEGG or MetaCyc, so a group may be only a fragment of its pathway.
Identifiers like koa:H3L93_04855 are KEGG genes, often of other species, which seem to stand in for this genome's matching genes.

1. Enzyme N6-(Dihydrolipoyl)Lysine:Nad+ Oxidoreductase; Dihydrolipoyl Dehydrogenase (rxn31329_c), EC 1.8.1.4
   Dihydrolipoamide-E + NAD ⇌ Enzyme N6-(lipoyl)lysine + NADH + H+  (cytosol)
   Genes: koa:H3L93_04855 or koa:H3L93_09415 or koa:H3L93_02000

2. ATP:alpha-D-glucose 6-phosphotransferase (rxn38359_c), EC 2.7.1.1, 2.7.1.2
   ALPHA-D-GLUCOSE + ATP ⇌ ADP + H+ + 6-O-phosphonato-alpha-D-glucopyranose  (cytosol)
   Genes: koa:H3L93_12330 or upi:EJG51_007175

3. RXN-6182 (rxn38399_c), EC 5.3.1.9
   6-O-phosphonato-alpha-D-glucopyranose ⇌ 6-O-phosphonato-beta-D-fructofuranose  (cytosol)
   Genes: koa:H3L93_11775

4. D-fructose 1,6-diphosphatase (rxn30665_c), EC 3.1.3.11
   1,6-di-O-phosphonato-beta-D-fructofuranose + H2O ⇌ Phosphate + 6-O-phosphonato-beta-D-fructofuranose  (cytosol)
   Genes: koa:H3L93_00675

5. Phosphoglucomutase (rxn33867_c), EC 5.4.2.2, 5.4.2.5
   Glucose-1-phosphate ⇌ D-glucose-6-phosphate  (cytosol)
   Genes: salx:SALLE_v1c03860

6. Glucose-6-Phosphate Isomerase (rxn34220_c), EC 5.1.3.15, 5.3.1.9
   D-glucose-6-phosphate ⇌ beta-D-Glucose 6-phosphate  (cytosol)
   Genes: koa:H3L93_11775 or stek:AXG53_18125

7. Glucokinase (rxn33404_c), EC 2.7.1.1, 2.7.1.2
   beta-D-Glucose + ATP ⇌ ADP + H+ + beta-D-Glucose 6-phosphate  (cytosol)
   Genes: koa:H3L93_12330 or upi:EJG51_007175

8. Glucose-6-Phosphate Isomerase (rxn33486_c), EC 5.3.1.9
   beta-D-Glucose 6-phosphate ⇌ D-fructose-6-phosphate  (cytosol)
   Genes: koa:H3L93_11775

9. 2-Phospho-D-glycerate 2,3-phosphomutase (rxn35234_c), EC 5.4.2.1, 5.4.2.11, 5.4.2.12
   3-Phosphoglycerate ⇌ 2-Phospho-D-glycerate  (cytosol)
   Genes: cej:GC089_16105 or koa:H3L93_12110

10. 14-3-2-protein (rxn37953_c), EC 4.2.1.11
   2-Phospho-D-glycerate ⇌ H2O + Phosphoenolpyruvate  (cytosol)
   Genes: koa:H3L93_08245 or pfla:Pflav_081640

11. ATP:pyruvate 2-O-phosphotransferase (rxn35242_c), EC 2.7.1.40
   ADP + Phosphoenolpyruvate + H+ ⇌ ATP + Pyruvate  (cytosol)
   Genes: koa:H3L93_00980

12. pyruvate dehydrogenase E1 component alpha subunit (rxn31361_c), EC 1.2.4.1, 2.2.1.6, 4.1.1.1
   Pyruvate + TPP + H+ → CO2 + 2-Hydroxyethyl-ThPP  (cytosol)
   Genes: koa:H3L93_04975 or koa:H3L93_04980 or rub:GBA63_11955 or koa:H3L93_07565

13. 2-(alpha-Hydroxyethyl)thiamine diphosphate:lipoamide (rxn34254_c), EC 1.2.4.1
   Lipoamide + 2-Hydroxyethyl-ThPP ⇌ TPP + S-Acetyldihydrolipoamide  (cytosol)
   Genes: koa:H3L93_07565

14. DIHYDLIPACETRANS-RXN (rxn38077_c), EC 2.3.1.12
   Acetyl-CoA + Dihydrolipoamide ⇌ CoA + S-Acetyldihydrolipoamide  (cytosol)
   Genes: koa:H3L93_07570

15. (S)-Lactate:NAD+ oxidoreductase (rxn34240_c), EC 1.1.1.27
   NAD + L-Lactate ⇌ NADH + Pyruvate + H+  (cytosol)
   Genes: koa:H3L93_11170

16. ALCOHOL-DEHYDROG-RXN (rxn38034_c), EC 1.1.1.1, 1.1.1.71
   Ethanol + NAD ⇌ NADH + H+ + Acetaldehyde  (cytosol)
   Genes: koa:H3L93_10465 or lfc:LFE_0427 or reh:H16_B1699

17. Aldehyde Dehydrogenase, Putative (Aldh) (rxn31362_c), EC 1.2.1.3, 1.2.1.5
   Acetaldehyde + H2O + NAD ⇌ NADH + Acetate + 2 H+  (cytosol)
   Genes: koa:H3L93_12910

18. Acetate--Coa Ligase (Adp-Forming) (rxn31758_c), EC 6.2.1.13
   ATP + CoA + Acetate ⇌ ADP + Phosphate + Acetyl-CoA  (cytosol)
   Genes: thg:TCELL_0712

19. 1,6-Diphosphofructose aldolase (rxn38097_c), EC 4.1.2.13
   1,6-di-O-phosphonato-beta-D-fructofuranose ⇌ Glycerone-phosphate + Glyceraldehyde3-phosphate  (cytosol)
   Genes: koa:H3L93_10615

20. Triosephosphate Isomerase (rxn33035_c), EC 5.3.1.1
   Glyceraldehyde3-phosphate ⇌ Glycerone-phosphate  (cytosol)
   Genes: koa:H3L93_10200

21. 3-phosphoglyceraldehyde dehydrogenase (rxn38113_c), EC 1.2.1.12, 1.2.1.59
   NAD + Phosphate + Glyceraldehyde3-phosphate ⇌ 1,3-Bisphospho-D-glycerate + NADH + H+  (cytosol)
   Genes: koa:H3L93_12115

22. 3-PGK (rxn38257_c), EC 2.7.2.3
   ATP + 3-Phosphoglycerate ⇌ ADP + 1,3-Bisphospho-D-glycerate  (cytosol)
   Genes: koa:H3L93_02095 or dsd:GD606_04755

23. Aldose 1-epimerase (rxn34185_c), EC 5.1.3.3
   D-Glucose ⇌ beta-D-Glucose  (cytosol)
   Genes: koa:H3L93_02770

Genes: koa:H3L93_04975, koa:H3L93_04980, rub:GBA63_11955, koa:H3L93_07565, koa:H3L93_12115, koa:H3L93_04855, koa:H3L93_09415, koa:H3L93_02000, koa:H3L93_12330, upi:EJG51_007175, koa:H3L93_11775, stek:AXG53_18125, salx:SALLE_v1c03860, koa:H3L93_12910, cej:GC089_16105, koa:H3L93_12110, koa:H3L93_11170, koa:H3L93_08245, pfla:Pflav_081640, koa:H3L93_10465, lfc:LFE_0427, reh:H16_B1699, koa:H3L93_00675, koa:H3L93_10615, koa:H3L93_02095, dsd:GD606_04755, thg:TCELL_0712, koa:H3L93_07570, koa:H3L93_02770, koa:H3L93_10200, koa:H3L93_00980